Carnitine biosynthesis in Aphis glycines

Class: Amine and polyamine biosynthesis. Proteins placed by automatic annotation (unreviewed entries).

Member: trimethyllysine dioxygenase (EC 1.14.11.8). Genes: AGLY_001074 (A0A6G0U8S6)
  N(6),N(6),N(6)-trimethyl-L-lysine + 2-oxoglutarate + O2 = (3S)-3-hydroxy-N(6),N(6),N(6)-trimethyl-L-lysine + succinate + CO2 [RHEA:14181]
